Cell Envelope Biosynthesis in Tranquillimonas alkanivorans DSM 19547
Subsystem of EMBL GEMs Tranquillimonas alkanivorans DSM 19547, a genome-scale metabolic model of Tranquillimonas alkanivorans DSM 19547. It holds 93 reactions and 37 genes.
The model file names no subsystems; reactions are grouped by the subsystem or pathway that their identifiers have in BiGG, VMH, KEGG or MetaCyc, so a group may be only a fragment of its pathway.

1. 3-oxoacyl-[acyl-carrier-protein] reductase (n-C4:0) (3OAR40), EC 1.1.1.100
   Acetoacetyl-ACP + H+ + NADPH <=> (3R)-3-Hydroxyacyl-[acyl-carrier protein] + NADP+  (cytosol)
   Genes: WP_093421289.1 or WP_093422284.1 or WP_093422526.1 or WP_093424877.1

2. 3-hydroxyacyl-[acyl-carrier-protein] dehydratase (n-C4:0) (3HAD40), EC 4.2.1.58
   (3R)-3-Hydroxyacyl-[acyl-carrier protein] => But-2-enoyl-[acyl-carrier protein] + H2O  (cytosol)
   Genes: WP_093416656.1 or WP_093419753.1

3. Enoyl-[acyl-carrier-protein] reductase (NADH) (n-C4:0) (EAR40x), EC 2.3.1.-
   But-2-enoyl-[acyl-carrier protein] + H+ + NADH => Butyryl-ACP (n-C4:0ACP) + NAD+  (cytosol)
   Genes: WP_093416661.1 or WP_093418532.1

4. 3-oxoacyl-[acyl-carrier-protein] synthase (n-C6:0) (3OAS60), EC 2.3.1.86
   Butyryl-ACP (n-C4:0ACP) + H+ + Malonyl-[acyl-carrier protein] => 3-Oxohexanoyl-[acyl-carrier protein] + Acyl carrier protein + CO2  (cytosol)
   Genes: WP_093416658.1 or WP_093419392.1 or WP_093419931.1 or WP_093421284.1

5. 3-oxoacyl-[acyl-carrier-protein] reductase (n-C6:0) (3OAR60), EC 2.3.1.86
   3-Oxohexanoyl-[acyl-carrier protein] + H+ + NADPH <=> (R)-3-Hydroxyhexanoyl-[acyl-carrier protein] + NADP+  (cytosol)
   Genes: WP_093421289.1 or WP_093422284.1 or WP_093422526.1 or WP_093424877.1

6. 3-hydroxyacyl-[acyl-carrier-protein] dehydratase (n-C6:0) (3HAD60), EC 4.2.1.59
   (R)-3-Hydroxyhexanoyl-[acyl-carrier protein] => H2O + Trans-Hex-2-enoyl-[acyl-carrier protein]  (cytosol)
   Genes: WP_093416656.1 or WP_093419753.1

7. Enoyl-[acyl-carrier-protein] reductase (NADH) (n-C6:0) (EAR60x), EC 2.3.1.-
   H+ + NADH + Trans-Hex-2-enoyl-[acyl-carrier protein] => Hexanoyl-ACP (n-C6:0ACP) + NAD+  (cytosol)
   Genes: WP_093416661.1 or WP_093418532.1

8. 3-oxoacyl-[acyl-carrier-protein] synthase (n-C8:0) (3OAS80), EC 2.3.1.86
   H+ + Hexanoyl-ACP (n-C6:0ACP) + Malonyl-[acyl-carrier protein] => 3-Oxooctanoyl-[acyl-carrier protein] + Acyl carrier protein + CO2  (cytosol)
   Genes: WP_093416658.1 or WP_093419392.1 or WP_093419931.1 or WP_093421284.1

9. 3-oxoacyl-[acyl-carrier-protein] reductase (n-C8:0) (3OAR80), EC 2.3.1.86
   3-Oxooctanoyl-[acyl-carrier protein] + H+ + NADPH <=> (R)-3-Hydroxyoctanoyl-[acyl-carrier protein] + NADP+  (cytosol)
   Genes: WP_093421289.1 or WP_093422284.1 or WP_093422526.1 or WP_093424877.1

10. 3-hydroxyacyl-[acyl-carrier-protein] dehydratase (n-C8:0) (3HAD80), EC 4.2.1.59
   (R)-3-Hydroxyoctanoyl-[acyl-carrier protein] => H2O + Trans-Oct-2-enoyl-[acyl-carrier protein]  (cytosol)
   Genes: WP_093416656.1 or WP_093419753.1

11. Enoyl-[acyl-carrier-protein] reductase (NADH) (n-C8:0) (EAR80x), EC 2.3.1.-
   H+ + NADH + Trans-Oct-2-enoyl-[acyl-carrier protein] => NAD+ + Octanoyl-ACP (n-C8:0ACP)  (cytosol)
   Genes: WP_093416661.1 or WP_093418532.1

12. 3-oxoacyl-[acyl-carrier-protein] synthase (n-C10:0) (3OAS100), EC 2.3.1.86
   H+ + Malonyl-[acyl-carrier protein] + Octanoyl-ACP (n-C8:0ACP) => 3-Oxodecanoyl-[acyl-carrier protein] + Acyl carrier protein + CO2  (cytosol)
   Genes: WP_093416658.1 or WP_093419392.1 or WP_093419931.1 or WP_093421284.1

13. 3-oxoacyl-[acyl-carrier-protein] reductase (n-C10:0) (3OAR100), EC 2.3.1.86
   3-Oxodecanoyl-[acyl-carrier protein] + H+ + NADPH <=> (R)-3-Hydroxydecanoyl-[acyl-carrier protein] + NADP+  (cytosol)
   Genes: WP_093421289.1 or WP_093422284.1 or WP_093422526.1 or WP_093424877.1

14. 3-hydroxyacyl-[acyl-carrier-protein] dehydratase (n-C10:0) (3HAD100), EC 4.2.1.59
   (R)-3-Hydroxydecanoyl-[acyl-carrier protein] => H2O + Trans-Dec-2-enoyl-[acyl-carrier protein]  (cytosol)
   Genes: WP_093416656.1 or WP_093419753.1

15. Enoyl-[acyl-carrier-protein] reductase (NADH) (n-C10:0) (EAR100x), EC 2.3.1.-
   H+ + NADH + Trans-Dec-2-enoyl-[acyl-carrier protein] => Decanoyl-ACP (n-C10:0ACP) + NAD+  (cytosol)
   Genes: WP_093416661.1 or WP_093418532.1

16. 3-oxoacyl-[acyl-carrier-protein] synthase (n-C12:0) (3OAS120), EC 2.3.1.86
   Decanoyl-ACP (n-C10:0ACP) + H+ + Malonyl-[acyl-carrier protein] => 3-Oxododecanoyl-[acyl-carrier protein] + Acyl carrier protein + CO2  (cytosol)
   Genes: WP_093416658.1 or WP_093419392.1 or WP_093419931.1 or WP_093421284.1

17. 3-oxoacyl-[acyl-carrier-protein] reductase (n-C12:0) (3OAR120), EC 2.3.1.86
   3-Oxododecanoyl-[acyl-carrier protein] + H+ + NADPH <=> (R)-3-Hydroxydodecanoyl-[acyl-carrier protein] + NADP+  (cytosol)
   Genes: WP_093421289.1 or WP_093422284.1 or WP_093422526.1 or WP_093424877.1

18. 3-hydroxyacyl-[acyl-carrier-protein] dehydratase (n-C12:0) (3HAD120), EC 4.2.1.59
   (R)-3-Hydroxydodecanoyl-[acyl-carrier protein] => H2O + Trans-Dodec-2-enoyl-[acyl-carrier protein]  (cytosol)
   Genes: WP_093416656.1 or WP_093419753.1

19. Enoyl-[acyl-carrier-protein] reductase (NADH) (n-C12:0) (EAR120x), EC 2.3.1.-
   H+ + NADH + Trans-Dodec-2-enoyl-[acyl-carrier protein] => Dodecanoyl-ACP (n-C12:0ACP) + NAD+  (cytosol)
   Genes: WP_093416661.1 or WP_093418532.1

20. 3-oxoacyl-[acyl-carrier-protein] synthase (n-C14:0) (3OAS140), EC 2.3.1.86
   Dodecanoyl-ACP (n-C12:0ACP) + H+ + Malonyl-[acyl-carrier protein] => 3-Oxotetradecanoyl-[acyl-carrier protein] + Acyl carrier protein + CO2  (cytosol)
   Genes: WP_093416658.1 or WP_093419392.1 or WP_093419931.1 or WP_093421284.1

21. 3-oxoacyl-[acyl-carrier-protein] reductase (n-C14:0) (3OAR140), EC 2.3.1.86
   3-Oxotetradecanoyl-[acyl-carrier protein] + H+ + NADPH <=> (R)-3-Hydroxytetradecanoyl-[acyl-carrier protein] + NADP+  (cytosol)
   Genes: WP_093421289.1 or WP_093422284.1 or WP_093422526.1 or WP_093424877.1

22. 3-hydroxyacyl-[acyl-carrier-protein] dehydratase (n-C14:0) (3HAD140), EC 4.2.1.59
   (R)-3-Hydroxytetradecanoyl-[acyl-carrier protein] => H2O + Trans-Tetradec-2-enoyl-[acyl-carrier protein]  (cytosol)
   Genes: WP_093416656.1 or WP_093419753.1

23. Enoyl-[acyl-carrier-protein] reductase (NADH) (n-C14:0) (EAR140x), EC 2.3.1.-
   H+ + NADH + Trans-Tetradec-2-enoyl-[acyl-carrier protein] => Myristoyl-ACP (n-C14:0ACP) + NAD+  (cytosol)
   Genes: WP_093416661.1 or WP_093418532.1

24. 3-oxoacyl-[acyl-carrier-protein] synthase (n-C16:0) (3OAS160), EC 2.3.1.86
   H+ + Malonyl-[acyl-carrier protein] + Myristoyl-ACP (n-C14:0ACP) => 3-Oxohexadecanoyl-[acyl-carrier protein] + Acyl carrier protein + CO2  (cytosol)
   Genes: WP_093416658.1 or WP_093419392.1 or WP_093419931.1 or WP_093421284.1

25. 3-oxoacyl-[acyl-carrier-protein] reductase (n-C16:0) (3OAR160), EC 2.3.1.86
   3-Oxohexadecanoyl-[acyl-carrier protein] + H+ + NADPH <=> R-3-hydroxypalmitoyl-[acyl-carrier protein] + NADP+  (cytosol)
   Genes: WP_093421289.1 or WP_093422284.1 or WP_093422526.1 or WP_093424877.1

26. 3-hydroxyacyl-[acyl-carrier-protein] dehydratase (n-C16:0) (3HAD160), EC 4.2.1.59
   R-3-hydroxypalmitoyl-[acyl-carrier protein] => H2O + Trans-Hexadec-2-enoyl-[acyl-carrier protein]  (cytosol)
   Genes: WP_093416656.1 or WP_093419753.1

27. Enoyl-[acyl-carrier-protein] reductase (NADH) (n-C16:0) (EAR160x), EC 1.3.1.9
   H+ + NADH + Trans-Hexadec-2-enoyl-[acyl-carrier protein] => NAD+ + Palmitoyl-ACP (n-C16:0ACP)  (cytosol)
   Genes: WP_093416661.1 or WP_093418532.1

28. 3-oxoacyl-[acyl-carrier-protein] synthase (n-C18:0) (3OAS180), EC 2.3.1.41
   H+ + Malonyl-[acyl-carrier protein] + Palmitoyl-ACP (n-C16:0ACP) => 3-Oxooctadecanoyl-[acyl-carrier protein] + Acyl carrier protein + CO2  (cytosol)
   Genes: WP_093416658.1 or WP_093419392.1 or WP_093419931.1 or WP_093421284.1

29. 3-oxoacyl-[acyl-carrier-protein] reductase (n-C18:0) (3OAR180), EC 1.1.1.100
   3-Oxooctadecanoyl-[acyl-carrier protein] + H+ + NADPH <=> (R)-3-Hydroxyoctadecanoyl-[acyl-carrier protein] + NADP+  (cytosol)
   Genes: WP_093421289.1 or WP_093422284.1 or WP_093422526.1 or WP_093424877.1

30. 3-hydroxyacyl-[acyl-carrier-protein] dehydratase (n-C18:0) (3HAD180), EC 4.2.1.61
   (R)-3-Hydroxyoctadecanoyl-[acyl-carrier protein] => H2O + Trans-octadec-2-enoyl-[acyl-carrier protein]  (cytosol)
   Genes: WP_093416656.1 or WP_093419753.1

31. Enoyl-[acyl-carrier-protein] reductase (NADH) (n-C18:0) (EAR180x), EC 1.3.1.9
   H+ + NADH + Trans-octadec-2-enoyl-[acyl-carrier protein] => NAD+ + Octadecanoyl-ACP (n-C18:0ACP)  (cytosol)
   Genes: WP_093416661.1 or WP_093418532.1

32. Enoyl-[acyl-carrier-protein] reductase (NADPH) (n-C18:0) (EAR180y), EC 1.3.1.10
   H+ + NADPH + Trans-octadec-2-enoyl-[acyl-carrier protein] => NADP+ + Octadecanoyl-ACP (n-C18:0ACP)  (cytosol)
   Genes: WP_093416661.1 or WP_093418532.1

33. Acyl-[acyl-carrier-protein] synthetase  (n-C12:0) (AACPS7), EC 6.2.1.
   Acyl carrier protein + ATP + Dodecanoate (n-C12:0) => AMP + Dodecanoyl-ACP (n-C12:0ACP) + Diphosphate  (cytosol)

34. Enoyl-[acyl-carrier-protein] reductase (NADPH) (n-C16:0) (EAR160y), EC 1.3.1.10
   H+ + NADPH + Trans-Hexadec-2-enoyl-[acyl-carrier protein] => NADP+ + Palmitoyl-ACP (n-C16:0ACP)  (cytosol)
   Genes: WP_093416661.1 or WP_093418532.1

35. Enoyl-[acyl-carrier-protein] reductase (NADPH) (n-C14:0) (EAR140y), EC 2.3.1.86
   H+ + NADPH + Trans-Tetradec-2-enoyl-[acyl-carrier protein] => Myristoyl-ACP (n-C14:0ACP) + NADP+  (cytosol)
   Genes: WP_093416661.1 or WP_093418532.1

36. Enoyl-[acyl-carrier-protein] reductase (NADPH) (n-C12:0) (EAR120y), EC 2.3.1.86
   H+ + NADPH + Trans-Dodec-2-enoyl-[acyl-carrier protein] => Dodecanoyl-ACP (n-C12:0ACP) + NADP+  (cytosol)
   Genes: WP_093416661.1 or WP_093418532.1

37. Enoyl-[acyl-carrier-protein] reductase (NADPH) (n-C10:0) (EAR100y), EC 2.3.1.86
   H+ + NADPH + Trans-Dec-2-enoyl-[acyl-carrier protein] => Decanoyl-ACP (n-C10:0ACP) + NADP+  (cytosol)
   Genes: WP_093416661.1 or WP_093418532.1

38. Trans-2-decenoyl-ACP isomerase (T2DECAI)
   Trans-Dec-2-enoyl-[acyl-carrier protein] <=> Cis-dec-3-enoyl-[acyl-carrier protein] (n-C10:1)  (cytosol)
   Genes: WP_093416656.1 or WP_093419753.1

39. 3-oxoacyl-[acyl-carrier-protein] synthase (n-C12:1) (3OAS121), EC 2.3.1.41
   Cis-dec-3-enoyl-[acyl-carrier protein] (n-C10:1) + H+ + Malonyl-[acyl-carrier protein] => 3-oxo-cis-dodec-5-enoyl-[acyl-carrier protein] + Acyl carrier protein + CO2  (cytosol)
   Genes: WP_093416658.1 or WP_093419392.1 or WP_093419931.1 or WP_093421284.1

40. 3-oxoacyl-[acyl-carrier-protein] reductase (n-C12:1) (3OAR121), EC 1.1.1.100
   3-oxo-cis-dodec-5-enoyl-[acyl-carrier protein] + H+ + NADPH => (R)-3-hydroxy-cis-dodec-5-enoyl-[acyl-carrier protein] + NADP+  (cytosol)
   Genes: WP_093421289.1 or WP_093422284.1 or WP_093422526.1 or WP_093424877.1

41. 3-hydroxyacyl-[acyl-carrier-protein] dehydratase (n-C12:1) (3HAD121), EC 4.2.1.61
   (R)-3-hydroxy-cis-dodec-5-enoyl-[acyl-carrier protein] => H2O + Trans-3-cis-5-dodecenoyl-[acyl-carrier protein]  (cytosol)
   Genes: WP_093416656.1 or WP_093419753.1

42. Enoyl-[acyl-carrier-protein] reductase (NADH) (n-C12:1) (EAR121x), EC 1.3.1.9
   H+ + NADH + Trans-3-cis-5-dodecenoyl-[acyl-carrier protein] => Cis-dodec-5-enoyl-[acyl-carrier protein] (n-C12:1) + NAD+  (cytosol)
   Genes: WP_093416661.1 or WP_093418532.1

43. 3-oxoacyl-[acyl-carrier-protein] synthase (n-C14:1) (3OAS141), EC 2.3.1.41
   Cis-dodec-5-enoyl-[acyl-carrier protein] (n-C12:1) + H+ + Malonyl-[acyl-carrier protein] => 3-oxo-cis-myristol-7-eoyl-[acyl-carrier protein] + Acyl carrier protein + CO2  (cytosol)
   Genes: WP_093416658.1 or WP_093419392.1 or WP_093419931.1 or WP_093421284.1

44. 3-oxoacyl-[acyl-carrier-protein] reductase (n-C14:1) (3OAR141), EC 1.1.1.100
   3-oxo-cis-myristol-7-eoyl-[acyl-carrier protein] + H+ + NADPH => (R)-3-hydroxy-cis-myristol-7-eoyl-[acyl-carrier protein] + NADP+  (cytosol)
   Genes: WP_093421289.1 or WP_093422284.1 or WP_093422526.1 or WP_093424877.1

45. 3-hydroxyacyl-[acyl-carrier-protein] dehydratase (n-C14:1) (3HAD141), EC 4.2.1.61
   (R)-3-hydroxy-cis-myristol-7-eoyl-[acyl-carrier protein] => H2O + Trans-3-cis-7-myristoleoyl-[acyl-carrier protein]  (cytosol)
   Genes: WP_093416656.1 or WP_093419753.1

46. Enoyl-[acyl-carrier-protein] reductase (NADH) (n-C14:1) (EAR141x), EC 1.3.1.9
   H+ + NADH + Trans-3-cis-7-myristoleoyl-[acyl-carrier protein] => NAD+ + Cis-tetradec-7-enoyl-[acyl-carrier protein] (n-C14:1)  (cytosol)
   Genes: WP_093416661.1 or WP_093418532.1

47. 3-oxoacyl-[acyl-carrier-protein] synthase (n-C16:1) (3OAS161), EC 2.3.1.41
   H+ + Malonyl-[acyl-carrier protein] + Cis-tetradec-7-enoyl-[acyl-carrier protein] (n-C14:1) => 3-oxo-cis-palm-9-eoyl-[acyl-carrier protein] + Acyl carrier protein + CO2  (cytosol)
   Genes: WP_093416658.1 or WP_093419392.1 or WP_093419931.1 or WP_093421284.1

48. 3-oxoacyl-[acyl-carrier-protein] reductase (n-C16:1) (3OAR161), EC 1.1.1.100
   3-oxo-cis-palm-9-eoyl-[acyl-carrier protein] + H+ + NADPH => (R)-3-hydroxy-cis-palm-9-eoyl-[acyl-carrier protein] + NADP+  (cytosol)
   Genes: WP_093421289.1 or WP_093422284.1 or WP_093422526.1 or WP_093424877.1

49. 3-hydroxyacyl-[acyl-carrier-protein] dehydratase (n-C16:1) (3HAD161), EC 4.2.1.61
   (R)-3-hydroxy-cis-palm-9-eoyl-[acyl-carrier protein] => H2O + Trans-3-cis-9-palmitoleoyl-[acyl-carrier protein]  (cytosol)
   Genes: WP_093416656.1 or WP_093419753.1

50. Enoyl-[acyl-carrier-protein] reductase (NADH) (n-C16:1) (EAR161x), EC 1.3.1.9
   H+ + NADH + Trans-3-cis-9-palmitoleoyl-[acyl-carrier protein] => Cis-hexadec-9-enoyl-[acyl-carrier protein] (n-C16:1) + NAD+  (cytosol)
   Genes: WP_093416661.1 or WP_093418532.1

51. 3-oxoacyl-[acyl-carrier-protein] synthase (n-C18:1) (3OAS181), EC 2.3.1.179
   H+ + Cis-hexadec-9-enoyl-[acyl-carrier protein] (n-C16:1) + Malonyl-[acyl-carrier protein] => 3-oxo-cis-vacc-11-enoyl-[acyl-carrier protein] + Acyl carrier protein + CO2  (cytosol)
   Genes: WP_093416658.1 or WP_093419392.1 or WP_093419931.1 or WP_093421284.1

52. 3-oxoacyl-[acyl-carrier-protein] reductase (n-C18:1) (3OAR181), EC 1.1.1.100
   3-oxo-cis-vacc-11-enoyl-[acyl-carrier protein] + H+ + NADPH => (R)-3-hydroxy-cis-vacc-11-enoyl-[acyl-carrier protein] + NADP+  (cytosol)
   Genes: WP_093421289.1 or WP_093422284.1 or WP_093422526.1 or WP_093424877.1

53. 3-hydroxyacyl-[acyl-carrier-protein] dehydratase (n-C18:1) (3HAD181), EC 4.2.1.61
   (R)-3-hydroxy-cis-vacc-11-enoyl-[acyl-carrier protein] => H2O + Trans-3-cis-11-vacceoyl-[acyl-carrier protein]  (cytosol)
   Genes: WP_093416656.1 or WP_093419753.1

54. Enoyl-[acyl-carrier-protein] reductase (NADH) (n-C18:1) (EAR181x), EC 1.3.1.9
   H+ + NADH + Trans-3-cis-11-vacceoyl-[acyl-carrier protein] => NAD+ + Cis-octadec-11-enoyl-[acyl-carrier protein] (n-C18:1)  (cytosol)
   Genes: WP_093416661.1 or WP_093418532.1

55. Enoyl-[acyl-carrier-protein] reductase (NADPH) (n-C18:1) (EAR181y), EC 1.3.1.10
   H+ + NADPH + Trans-3-cis-11-vacceoyl-[acyl-carrier protein] => NADP+ + Cis-octadec-11-enoyl-[acyl-carrier protein] (n-C18:1)  (cytosol)
   Genes: WP_093416661.1 or WP_093418532.1

56. Enoyl-[acyl-carrier-protein] reductase (NADPH) (n-C16:1) (EAR161y), EC 1.3.1.10
   H+ + NADPH + Trans-3-cis-9-palmitoleoyl-[acyl-carrier protein] => Cis-hexadec-9-enoyl-[acyl-carrier protein] (n-C16:1) + NADP+  (cytosol)
   Genes: WP_093416661.1 or WP_093418532.1

57. Enoyl-[acyl-carrier-protein] reductase (NADPH) (n-C14:1) (EAR141y), EC 1.3.1.10
   H+ + NADPH + Trans-3-cis-7-myristoleoyl-[acyl-carrier protein] => NADP+ + Cis-tetradec-7-enoyl-[acyl-carrier protein] (n-C14:1)  (cytosol)
   Genes: WP_093416661.1 or WP_093418532.1

58. Enoyl-[acyl-carrier-protein] reductase (NADPH) (n-C12:1) (EAR121y), EC 1.3.1.10
   H+ + NADPH + Trans-3-cis-5-dodecenoyl-[acyl-carrier protein] => Cis-dodec-5-enoyl-[acyl-carrier protein] (n-C12:1) + NADP+  (cytosol)
   Genes: WP_093416661.1 or WP_093418532.1

59. Enoyl-[acyl-carrier-protein] reductase (NADPH) (n-C8:0) (EAR80y), EC 2.3.1.86
   H+ + NADPH + Trans-Oct-2-enoyl-[acyl-carrier protein] => NADP+ + Octanoyl-ACP (n-C8:0ACP)  (cytosol)
   Genes: WP_093416661.1 or WP_093418532.1

60. Enoyl-[acyl-carrier-protein] reductase (NADPH) (n-C6:0) (EAR60y), EC 2.3.1.86
   H+ + NADPH + Trans-Hex-2-enoyl-[acyl-carrier protein] => Hexanoyl-ACP (n-C6:0ACP) + NADP+  (cytosol)
   Genes: WP_093416661.1 or WP_093418532.1

61. Enoyl-[acyl-carrier-protein] reductase (NADPH) (n-C4:0) (EAR40y), EC 2.3.1.86
   But-2-enoyl-[acyl-carrier protein] + H+ + NADPH => Butyryl-ACP (n-C4:0ACP) + NADP+  (cytosol)
   Genes: WP_093416661.1 or WP_093418532.1

62. D-alanine-D-alanine ligase (reversible) (ALAALAr), EC 6.3.2.4
   2 D-Alanine + ATP <=> ADP + D-Alanyl-D-alanine + H+ + Phosphate  (cytosol)
   Genes: WP_093417887.1

63. UDP-N-acetylmuramoyl-L-alanyl-D-glutamyl-meso-2,6-diaminopimeloyl-D-alanyl-D-alanine synthetase (UGMDDS), EC 6.3.2.10
   D-Alanyl-D-alanine + ATP + UDP-N-acetylmuramoyl-L-alanyl-D-gamma-glutamyl-meso-2,6-diaminopimelate => ADP + H+ + Phosphate + UDP-N-acetylmuramoyl-L-alanyl-D-glutamyl-meso-2,6-diaminopimeloyl-D-alanyl-D-alanine  (cytosol)
   Genes: WP_093417862.1

64. Phospho-N-acetylmuramoyl-pentapeptide-transferase (meso-2,6-diaminopimelate) (PAPPT3), EC 2.7.8.13
   Undecaprenyl phosphate + UDP-N-acetylmuramoyl-L-alanyl-D-glutamyl-meso-2,6-diaminopimeloyl-D-alanyl-D-alanine => Undecaprenyl-diphospho-N-acetylmuramoyl-L-alanyl-D-glutamyl-meso-2,6-diaminopimeloyl-D-alanyl-D-alanine + UMP  (cytosol)
   Genes: WP_093417865.1

65. UDP-N-acetylglucosamine-N-acetylmuramyl-(pentapeptide)pyrophosphoryl-undecaprenol N-acetylglucosamine transferase (UAGPT3), EC 2.4.1.227
   UDP-N-acetyl-D-glucosamine + Undecaprenyl-diphospho-N-acetylmuramoyl-L-alanyl-D-glutamyl-meso-2,6-diaminopimeloyl-D-alanyl-D-alanine => H+ + Undecaprenyl-diphospho-N-acetylmuramoyl-(N-acetylglucosamine)-L-ala-D-glu-meso-2,6-diaminopimeloyl-D-ala-D-ala + UDP  (cytosol)
   Genes: WP_093417873.1

66. Fatty-acid-CoA ligase (decanoate transport via vectoral Co-A coupling) (FACOAL100t2pp)
   ATP [cytosol] + CoA [cytosol] + Decanoate (n-C10:0) [periplasm] + H+ [periplasm] => AMP [cytosol] + Decanoyl-CoA (n-C10:0CoA) [cytosol] + H+ [cytosol] + Diphosphate [cytosol]
   Genes: WP_093421116.1 or WP_093422754.1 or WP_093423515.1

67. Fatty-acid-CoA ligase (dodecanoate transport via vectoral Co-A coupling) (FACOAL120t2pp)
   ATP [cytosol] + CoA [cytosol] + Dodecanoate (n-C12:0) [periplasm] + H+ [periplasm] => AMP [cytosol] + Dodecanoyl-CoA (n-C12:0CoA) [cytosol] + H+ [cytosol] + Diphosphate [cytosol]
   Genes: WP_093421116.1 or WP_093422754.1 or WP_093423515.1

68. Fatty-acid-CoA ligase (tetradecanoate transport via vectoral Co-A coupling) (FACOAL140t2pp)
   ATP [cytosol] + CoA [cytosol] + H+ [periplasm] + Tetradecanoate (n-C14:0) [periplasm] => AMP [cytosol] + H+ [cytosol] + Diphosphate [cytosol] + Tetradecanoyl-CoA (n-C14:0CoA) [cytosol]
   Genes: WP_093421116.1 or WP_093422754.1 or WP_093423515.1

69. Fatty-acid-CoA ligase (tetradecenoate transport via vectoral Co-A coupling) (FACOAL141t2pp)
   ATP [cytosol] + CoA [cytosol] + H+ [periplasm] + Tetradecenoate (n-C14:1) [periplasm] => AMP [cytosol] + H+ [cytosol] + Diphosphate [cytosol] + Tetradecenoyl-CoA (n-C14:1CoA) [cytosol]
   Genes: WP_093421116.1 or WP_093422754.1 or WP_093423515.1

70. Fatty-acid-CoA ligase (hexadecanoate transport via vectoral Co-A coupling) (FACOAL160t2pp)
   ATP [cytosol] + CoA [cytosol] + H+ [periplasm] + Hexadecanoate (n-C16:0) [periplasm] => AMP [cytosol] + H+ [cytosol] + Palmitoyl-CoA (n-C16:0CoA) [cytosol] + Diphosphate [cytosol]
   Genes: WP_093421116.1 or WP_093422754.1 or WP_093423515.1

71. Fatty-acid-CoA ligase (hexadecenoate transport via vectoral Co-A coupling) (FACOAL161t2pp)
   ATP [cytosol] + CoA [cytosol] + H+ [periplasm] + Hexadecenoate (n-C16:1) [periplasm] => AMP [cytosol] + H+ [cytosol] + Hexadecenoyl-CoA (n-C16:1CoA) [cytosol] + Diphosphate [cytosol]
   Genes: WP_093421116.1 or WP_093422754.1 or WP_093423515.1

72. Fatty-acid-CoA ligase (octadecanoate transport via vectoral Co-A coupling) (FACOAL180t2pp)
   ATP [cytosol] + CoA [cytosol] + H+ [periplasm] + Octadecanoate (n-C18:0) [periplasm] => AMP [cytosol] + H+ [cytosol] + Diphosphate [cytosol] + Stearoyl-CoA (n-C18:0CoA) [cytosol]
   Genes: WP_093421116.1 or WP_093422754.1 or WP_093423515.1

73. Fatty-acid-CoA ligase (octadecenoate transport via vectoral Co-A coupling) (FACOAL181t2pp)
   ATP [cytosol] + CoA [cytosol] + H+ [periplasm] + Octadecenoate (n-C18:1) [periplasm] => AMP [cytosol] + H+ [cytosol] + Octadecenoyl-CoA (n-C18:1CoA) [cytosol] + Diphosphate [cytosol]
   Genes: WP_093421116.1 or WP_093422754.1 or WP_093423515.1

74. Fatty-acid-CoA ligase (hexanoate transport via vectoral Co-A coupling) (FACOAL60t2pp)
   ATP [cytosol] + CoA [cytosol] + H+ [periplasm] + Hexanoate (n-C6:0) [periplasm] => AMP [cytosol] + H+ [cytosol] + Hexanoyl-CoA (n-C6:0CoA) [cytosol] + Diphosphate [cytosol]
   Genes: WP_093421116.1 or WP_093422754.1 or WP_093423515.1

75. Fatty-acid-CoA ligase (octanoate transport via vectoral Co-A coupling) (FACOAL80t2pp)
   ATP [cytosol] + CoA [cytosol] + H+ [periplasm] + Octanoate (n-C8:0) [periplasm] => AMP [cytosol] + H+ [cytosol] + Octanoyl-CoA (n-C8:0CoA) [cytosol] + Diphosphate [cytosol]
   Genes: WP_093421116.1 or WP_093422754.1 or WP_093423515.1

76. Glucosamine-1-phosphate N-acetyltransferase (G1PACT), EC 2.3.1.157
   Acetyl-CoA + D-Glucosamine 1-phosphate => N-Acetyl-D-glucosamine 1-phosphate + CoA + H+  (cytosol)
   Genes: WP_093422945.1

77. UDP-N-acetylglucosamine diphosphorylase (UAGDP), EC 2.7.7.23
   N-Acetyl-D-glucosamine 1-phosphate + H+ + UTP => Diphosphate + UDP-N-acetyl-D-glucosamine  (cytosol)
   Genes: WP_093422945.1

78. UDP-N-acetylglucosamine 1-carboxyvinyltransferase (UAGCVT), EC 2.5.1.7
   Phosphoenolpyruvate + UDP-N-acetyl-D-glucosamine => Phosphate + UDP-N-acetyl-3-O-(1-carboxyvinyl)-D-glucosamine  (cytosol)
   Genes: WP_093423552.1

79. UDP-N-acetylenolpyruvoylglucosamine reductase (UAPGR), EC 1.3.1.98
   H+ + NADPH + UDP-N-acetyl-3-O-(1-carboxyvinyl)-D-glucosamine => NADP+ + UDP-N-acetylmuramate  (cytosol)
   Genes: WP_093417884.1

80. UDP-N-acetylmuramoyl-L-alanine synthetase (UAMAS), EC 6.3.2.8
   L-Alanine + ATP + UDP-N-acetylmuramate => ADP + H+ + Phosphate + UDP-N-acetylmuramoyl-L-alanine  (cytosol)
   Genes: WP_093417876.1

81. UDP-N-acetylmuramoyl-L-alanyl-D-glutamate synthetase (UAMAGS), EC 6.3.2.9
   ATP + D-Glutamate + UDP-N-acetylmuramoyl-L-alanine => ADP + H+ + Phosphate + UDP-N-acetylmuramoyl-L-alanyl-D-glutamate  (cytosol)
   Genes: WP_093417867.1

82. UDP-N-acetylmuramoyl-L-alanyl-D-glutamyl-meso-2,6-diaminopimelate synthetase (UAAGDS), EC 6.3.2.13
   Meso-2,6-Diaminoheptanedioate + ATP + UDP-N-acetylmuramoyl-L-alanyl-D-glutamate => ADP + H+ + Phosphate + UDP-N-acetylmuramoyl-L-alanyl-D-gamma-glutamyl-meso-2,6-diaminopimelate  (cytosol)
   Genes: WP_093417859.1

83. UTP-glucose-1-phosphate uridylyltransferase (irreversible) (GALUi), EC 2.7.7.9
   D-Glucose 1-phosphate + H+ + UTP => Diphosphate + UDPglucose  (cytosol)
   Genes: WP_093417296.1

84. UDPglucose 6-dehydrogenase (UDPGD), EC 1.1.1.22
   H2O + 2 NAD+ + UDPglucose => 3 H+ + 2 NADH + UDP-D-glucuronate  (cytosol)
   Genes: WP_093416265.1

85. Glutamine-fructose-6-phosphate transaminase (GF6PTA), EC 2.6.1.16
   D-Fructose 6-phosphate + L-Glutamine => D-Glucosamine 6-phosphate + L-Glutamate  (cytosol)
   Genes: WP_093422948.1 or WP_093425805.1

86. Phosphoglucosamine mutase (PGAMT), EC 5.4.2.10
   D-Glucosamine 1-phosphate <=> D-Glucosamine 6-phosphate  (cytosol)
   Genes: WP_093416394.1

87. Glutamate racemase (GLUR), EC 5.1.1.3
   D-Glutamate <=> L-Glutamate  (cytosol)
   Genes: WP_093421798.1

88. Myo-inositol 1-phosphatase (MI1PP), EC 3.1.3.25
   H2O + 1D-myo-Inositol 1-phosphate => Myo-Inositol + Phosphate  (cytosol)
   Genes: WP_093418203.1 or WP_093421477.1 or WP_093424474.1

89. DTDP-4-dehydrorhamnose reductase (TDPDRR), EC 1.1.1.133
   DTDP-4-dehydro-6-deoxy-L-mannose + H+ + NADPH => DTDP-L-rhamnose + NADP+  (cytosol)
   Genes: WP_093418881.1

90. Undecaprenyl-diphosphatase (UDCPDP)
   H2O + Undecaprenyl diphosphate => H+ + Phosphate + Undecaprenyl phosphate  (cytosol)
   Genes: WP_093424415.1

91. Undecaprenyl-diphosphatase (periplasm) (UDCPDPex)
   H2O + Undecaprenyl diphosphate => H+ + Phosphate + Undecaprenyl phosphate  (extracellular space)
   Genes: WP_093424415.1

92. GDP-mannose phyrophosphatase (GDPMNP), EC 3.6.1.21
   GDP-D-mannose + H2O => GMP + 2 H+ + D-Mannose 1-phosphate  (cytosol)

93. Mannose-1-phosphate guanylyltransferase (GDP) (MAN1PT2), EC 2.7.7.22
   GDP + H+ + D-Mannose 1-phosphate => GDP-D-mannose + Phosphate  (cytosol)
   Genes: WP_093418371.1

Genes: WP_093416656.1, WP_093419753.1, WP_093421289.1, WP_093422284.1, WP_093422526.1, WP_093424877.1, WP_093416658.1, WP_093419392.1, WP_093419931.1, WP_093421284.1, WP_093417887.1, WP_093416661.1, WP_093418532.1, WP_093421116.1, WP_093422754.1, WP_093423515.1, WP_093422945.1, WP_093417296.1, WP_093422948.1, WP_093425805.1, WP_093421798.1, WP_093418371.1, WP_093418203.1, WP_093421477.1, WP_093424474.1, WP_093417865.1, WP_093416394.1, WP_093418881.1, WP_093417859.1, WP_093423552.1, WP_093417873.1, WP_093417867.1, WP_093417876.1, WP_093417884.1, WP_093424415.1, WP_093416265.1, WP_093417862.1